L-valine biosynthesis in Paracoccus onubensis

Class: Amino-acid biosynthesis. Proteins placed by automatic annotation (unreviewed entries).

Sub-pathway: L-valine from pyruvate
Step 1 of 4: acetolactate synthase (EC 2.2.1.6). Genes: D3P04_08155 (A0A418SXN7), D3P04_08160 (A0A418SXR2)
  2 pyruvate + H(+) = (2S)-2-acetolactate + CO2 [RHEA:25249]
Step 2 of 4: ketol-acid reductoisomerase (NADP(+)) (EC 1.1.1.86); ketol-acid reductoisomerase [NAD(P)(+)] (EC 1.1.1.383). Genes: ilvC (D3P04_18540, A0A418SP01)
  (2R)-2,3-dihydroxy-3-methylbutanoate + NADP(+) = (2S)-2-acetolactate + NADPH + H(+) [RHEA:22068]
  (2R,3R)-2,3-dihydroxy-3-methylpentanoate + NADP(+) = (S)-2-ethyl-2-hydroxy-3-oxobutanoate + NADPH + H(+) [RHEA:13493]
Step 3 of 4: dihydroxy-acid dehydratase (EC 4.2.1.9). Genes: ilvD (D3P04_20125, A0A418SNA7)
  (2R,3R)-2,3-dihydroxy-3-methylpentanoate = (S)-3-methyl-2-oxopentanoate + H2O [RHEA:27694]
  (2R)-2,3-dihydroxy-3-methylbutanoate = 3-methyl-2-oxobutanoate + H2O [RHEA:24809]
Step 4 of 4: branched-chain-amino-acid transaminase (EC 2.6.1.42). Genes: ilvE (D3P04_15715, A0A418SQW7)
  L-isoleucine + 2-oxoglutarate = (S)-3-methyl-2-oxopentanoate + L-glutamate [RHEA:24801]
  L-valine + 2-oxoglutarate = 3-methyl-2-oxobutanoate + L-glutamate [RHEA:24813]
  L-leucine + 2-oxoglutarate = 4-methyl-2-oxopentanoate + L-glutamate [RHEA:18321]
